Organism: Rattus norvegicus (translated from human by orthology)
Modification: phosphorylation
Evidence: text mining, prediction, high-throughput screens or automatic expansion of pathway diagrams; not curated as such by hand; the effect may be indirect

Proteins and sites reported downstream:
Ptk2: Tyr397 [Sparser]

Upstream protein: Eno1-ps1